Organism: Physcomitrium patens
Source: MapMan bin assignment (MapMan store resource 542)

Genes assigned to this bin (4):
pp3c23_19100v3.1, pp3c24_6450v3.1, pp3c3_3780v3.1, pp3c8_14320v3.1

MapMan bin: Phytohormone action > signalling peptides > CRP (cysteine-rich-peptide) category > EPF/EPFL-peptide activity > EPF-peptide co-receptor (TMM)
Identifier: 11.10.2.3.3
Parent bin: Phytohormone action > signalling peptides > CRP (cysteine-rich-peptide) category > EPF/EPFL-peptide activity
